# Photosynthesis > photophosphorylation > linear electron flow > ferredoxin-NADP reductase (FNR) activity > FNR-regulatory protein (LIR1)

Organism: Malus domestica
Source: MapMan bin assignment (PLAZA 5.0)

Genes assigned to this bin (1):
- MD16G1129900

Identifier: 1.1.5.2.3
Parent bin: Photosynthesis > photophosphorylation > linear electron flow > ferredoxin-NADP reductase (FNR) activity
